# Longevity regulating pathway - multiple species - Naumovozyma castellii
KEGG pathway ncs04213
Organism: Naumovozyma castellii (Eukaryotes > Fungi > Ascomycetes > Saccharomycetes)
Derived from the reference map by orthology, which does not show that the pathway is active here.
Class: Organismal Systems > Aging

Aging is a complex process of accumulation of molecular, cellular, and organ damage, leading to loss of function and increased vulnerability to disease and death. Despite the complexity of aging, recent work has shown that dietary restriction (DR) and genetic down-regulation of nutrient-sensing pathways, namely IIS (insulin/insulin-like growth factor signalling) and TOR (target-of- rapamycin) can substantially increase healthy life span of laboratory model organisms. These nutrient signaling pathways are conserved in various organisms. In worms, flies, and mammals, DR reduces signalling through IIS/TOR pathways, deactivating the PI3K/Akt/TOR intracellular signalling cascade and consequently activating the antiaging FOXO family transcription factor(s). In yeast, the effects of DR on life- span extension are associated with reduced activities of the TOR/Sch9 and Ras/PKA pathways and require the serine-threonine kinase Rim15 and transcription factors Gis1 and Msn2/4. These transcription factors (FOXO, DAF-16, Gis1, and Msn2/4) transactivate genes involved in resistance to oxidative stress, energy metabolism, DNA damage repair, glucose metabolism, autophagy and protection of proteins by chaperones.

[Interactions and regulation (reference wiring, genes placed by orthology)]
* 3',5'-Cyclic AMP activates NCAS0A01100/NCAS0B08280/NCAS0I02840.
* NCAS0D03340 inhibits NCAS0G03440/NCAS0F02050.
* NCAS0I02110 activates NCAS0B06850.
* NCAS0I02110 indirectly activates NCAS0A06440.
* NCAS0B06850 activates NCAS0D00840.
* NCAS0D00840 activates 3',5'-Cyclic AMP.
* NCAS0A01100/NCAS0B08280/NCAS0I02840 inhibits NCAS0A12910/NCAS0H03080 and NCAS0C03770.
* NCAS0C03770 activates NCAS0A12910/NCAS0H03080.
* NCAS0A12910/NCAS0H03080 induces expression of NCAS0F03130/NCAS0G00950/NCAS0H00510, NCAS0B02460/NCAS0E01190 and NCAS0A02890/NCAS0A08040.
* NCAS0A06440 inhibits NCAS0C03770.
* NCAS0G03440 activates NCAS0A06440 by phosphorylation.
* NCAS0A01870 indirectly activates NCAS0B03050 group (NCAS0B03050, NCAS0C03490, NCAS0G00840, NCAS0I02150, NCAS0J00610).

[Genes]
* NCAS0B06850 (NCAS_0B06850): Ras family GTPase RAS1 [K07827]
* NCAS0A01100 (NCAS_0A01100): cAMP-dependent protein kinase catalytic subunit TPK2 [K04345; EC 2.7.11.11]
* NCAS0B08280 (NCAS_0B08280): cAMP-dependent protein kinase catalytic subunit TPK3 [K04345; EC 2.7.11.11]
* NCAS0I02840 (NCAS_0I02840): cAMP-dependent protein kinase catalytic subunit TPK1 [K04345; EC 2.7.11.11]
* NCAS0F03130 (NCAS_0F03130): mitochondrial 37S ribosomal protein mS43 [K04564; EC 1.15.1.1]
* NCAS0G00950 (NCAS_0G00950): superoxide dismutase SOD2 [K04564; EC 1.15.1.1]
* NCAS0H00510 (NCAS_0H00510): mitochondrial 37S ribosomal protein mS42 [K04564; EC 1.15.1.1]
* NCAS0B02460 (NCAS_0B02460): catalase [K03781; EC 1.11.1.6]
* NCAS0E01190 (NCAS_0E01190): catalase T [K03781; EC 1.11.1.6]
* NCAS0C01650 (NCAS_0C01650): uncharacterized protein [K08339]
* NCAS0D03340 (NCAS_0D03340): AMP-activated serine/threonine-protein kinase regulatory subunit SNF4 [K07200]
* NCAS0G03440 (NCAS_0G03440): uncharacterized protein [K07203; EC 2.7.11.1]
* NCAS0F02050 (NCAS_0F02050): ubiquitin-binding TORC1 subunit KOG1 [K07204]
* NCAS0H00490 (NCAS_0H00490): superoxide dismutase SOD1 [K04565; EC 1.15.1.1]
* NCAS0A14440 (NCAS_0A14440): uncharacterized protein [K03283]
* NCAS0C05760 (NCAS_0C05760): Hsp70 family chaperone SSA2 [K03283]
* NCAS0D00240 (NCAS_0D00240): Hsp70 family ATPase SSB1 [K03283]
* NCAS0E02580 (NCAS_0E02580): Hsp70 family ATPase SSA3 [K03283]
* NCAS0G01560 (NCAS_0G01560): Hsp70 family ATPase SSB2 [K03283]
* NCAS0C04320 (NCAS_0C04320): histone deacetylase RPD3 [K06067; EC 3.5.1.98]
* NCAS0I02110 (NCAS_0I02110): uncharacterized protein [K12762]
* NCAS0D00840 (NCAS_0D00840): adenylate cyclase [K01768; EC 4.6.1.1]
* NCAS0A12910 (NCAS_0A12910): stress-responsive transcriptional activator MSN2 [K09468]
* NCAS0H03080 (NCAS_0H03080): stress-responsive transcriptional activator MSN4 [K09468]
* NCAS0C03770 (NCAS_0C03770): protein kinase RIM15 [K12767; EC 2.7.11.36]
* NCAS0A06440 (NCAS_0A06440): serine/threonine protein kinase SCH9 [K19800; EC 2.7.11.1]
* NCAS0A02890 (NCAS_0A02890): chaperone ATPase HSP104 [K03695]
* NCAS0A08040 (NCAS_0A08040): chaperone ATPase HSP78 [K03695]
* NCAS0A01870 (NCAS_0A01870): nicotinamidase [K01440; EC 3.5.1.19]
* NCAS0B03050 (NCAS_0B03050): NAD-dependent histone deacetylase HST4 [K11121; EC 2.3.1.286]
* NCAS0C03490 (NCAS_0C03490): histone deacetylase HST1 [K11121; EC 2.3.1.286]
* NCAS0G00840 (NCAS_0G00840): NAD-dependent histone deacetylase HST3 [K11121; EC 2.3.1.286]
* NCAS0I02150 (NCAS_0I02150): NAD-dependent histone deacetylase SIR2 [K11121; EC 2.3.1.286]
* NCAS0J00610 (NCAS_0J00610): histone deacetylase HST2 [K11121; EC 2.3.1.286]

[Compounds on the reference map, across all species]
3',5'-Cyclic AMP; Phosphatidylinositol-3,4,5-trisphosphate
